2-deoxy-D-ribose 1-phosphate degradation in Aureliella helgolandensis

Class: Carbohydrate degradation. Proteins placed by automatic annotation (unreviewed entries).

Sub-pathway: D-glyceraldehyde 3-phosphate and acetaldehyde from 2-deoxy-alpha-D-ribose 1-phosphate
Step 2 of 2: deoxyribose-phosphate aldolase (EC 4.1.2.4). Genes: deoC1 (Q31a_26850, A0A518G704)
  2-deoxy-D-ribose 5-phosphate = D-glyceraldehyde 3-phosphate + acetaldehyde [RHEA:12821]
